Ether lipid biosynthesis in Musca domestica

Class: Glycerolipid metabolism. Proteins placed by automatic annotation (unreviewed entries).

Member: alkylglycerone-phosphate synthase (EC 2.5.1.26). Genes: T1PK60
  a long chain fatty alcohol + a 1-acylglycerone 3-phosphate = a 1-O-alkylglycerone 3-phosphate + a long-chain fatty acid + H(+) [RHEA:36171]
